A KEGG organism pathway
Organism: Candidatus Thiothrix putei (Prokaryotes > Bacteria > other Gammaproteobacteria > Thiothrix)
Projected from a reference pathway through KEGG orthologs, so not all of it need apply to this organism.
Only part of this genome's gene assignments is listed here.

Reaction sequence 1
(1) Phosphatidylethanolamine => Phosphatidyl-N-methylethanolamine. S-Adenosyl-L-methionine + Phosphatidylethanolamine <=> S-Adenosyl-L-homocysteine + Phosphatidyl-N-methylethanolamine (R02056, EC 2.1.1.17). Catalysed by phosphatidylethanolamine/phosphatidyl-N-methylethanolamine N-methyltransferase: QJT81_10100.
(2) Phosphatidyl-N-methylethanolamine => Phosphatidyl-N-dimethylethanolamine. S-Adenosyl-L-methionine + Phosphatidyl-N-methylethanolamine <=> S-Adenosyl-L-homocysteine + Phosphatidyl-N-dimethylethanolamine (R03424, EC 2.1.1.71). Catalysed by phosphatidylethanolamine/phosphatidyl-N-methylethanolamine N-methyltransferase: QJT81_10100.
(3) Phosphatidyl-N-dimethylethanolamine => Phosphatidylcholine. S-Adenosyl-L-methionine + Phosphatidyl-N-dimethylethanolamine <=> S-Adenosyl-L-homocysteine + Phosphatidylcholine (R01320, EC 2.1.1.71). Catalysed by phosphatidylethanolamine/phosphatidyl-N-methylethanolamine N-methyltransferase: QJT81_10100.

Reaction sequence 2 (genes listed for only part of it)
(1) Phosphatidate => CDP-diacylglycerol. Reaction R01799.
(2) CDP-diacylglycerol => Phosphatidylserine. CDP-diacylglycerol + L-Serine <=> CMP + Phosphatidylserine (R01800, EC 2.7.8.8). Catalysed by CDP-diacylglycerol---serine O-phosphatidyltransferase: pssA (QJT81_06540).
(3) Phosphatidylserine => Phosphatidylethanolamine. Phosphatidylserine <=> Phosphatidylethanolamine + CO2 (R02055, EC 4.1.1.65). Catalysed by phosphatidylserine decarboxylase: asd (QJT81_10970).

Further reactions
* 1,2-Diacyl-sn-glycerol => Phosphatidate. ATP + 1,2-Diacyl-sn-glycerol <=> ADP + Phosphatidate (R02240, EC 2.7.1.107). Catalysed by diacylglycerol kinase (ATP): QJT81_07915.
* 1-Acyl-sn-glycerol 3-phosphate => Phosphatidate. Phosphatidate + CoA <=> 1-Acyl-sn-glycerol 3-phosphate + Acyl-CoA (R02241, EC 2.3.1.51). Catalysed by 1-acyl-sn-glycerol-3-phosphate acyltransferase: QJT81_19955.
* sn-Glycerol 3-phosphate => 1-Acyl-sn-glycerol 3-phosphate. Acyl phosphate + sn-Glycerol 3-phosphate <=> 1-Acyl-sn-glycerol 3-phosphate + Orthophosphate (R12241, EC 2.3.1.275). Catalysed by acyl phosphate:glycerol-3-phosphate acyltransferase: plsY (QJT81_14305).
* CDP-diacylglycerol => Phosphatidylglycerophosphate. CDP-diacylglycerol + sn-Glycerol 3-phosphate <=> CMP + Phosphatidylglycerophosphate (R01801, EC 2.7.8.5). Catalysed by CDP-diacylglycerol---glycerol-3-phosphate 3-phosphatidyltransferase: pgsA (QJT81_08745).
* Phosphatidylglycerol => Cardiolipin. 2 Phosphatidylglycerol <=> Cardiolipin + Glycerol (R07390, EC 2.7.8.-). Catalysed by cardiolipin synthase A/B: cls (QJT81_07260).

Name of this pathway: Glycerophospholipid metabolism - Candidatus Thiothrix putei
KEGG pathway tput00564
Class: Metabolism > Lipid metabolism

Modules complete in this genome
* Phosphatidylcholine (PC) biosynthesis, PE => PC (M00091)
* Phosphatidylethanolamine (PE) biosynthesis, PA => PS => PE (M00093)
